Organism: Caulochytrium protostelioides. Proteins placed by automatic annotation (unreviewed entries).

Sub-pathway: D-ribose 5-phosphate from D-ribulose 5-phosphate (non-oxidative stage)
Step 1 of 1: ribose-5-phosphate isomerase (EC 5.3.1.6). Genes: CXG81DRAFT_1713 (A0A4P9X5P6)
  aldehydo-D-ribose 5-phosphate = D-ribulose 5-phosphate [RHEA:14657]

Sub-pathway: D-glyceraldehyde 3-phosphate and beta-D-fructose 6-phosphate from D-ribose 5-phosphate and D-xylulose 5-phosphate (non-oxidative stage)
Step 2 of 3: transaldolase (EC 2.2.1.2). Genes: CXG81DRAFT_30044 (A0A4P9X4V6), CXG81DRAFT_24502 (A0A4P9XBW5)
  D-sedoheptulose 7-phosphate + D-glyceraldehyde 3-phosphate = D-erythrose 4-phosphate + beta-D-fructose 6-phosphate [RHEA:17053]

Sub-pathway: D-ribulose 5-phosphate from D-glucose 6-phosphate (oxidative stage)
Step 1 of 3: glucose-6-phosphate dehydrogenase (NADP(+)) (EC 1.1.1.49); glucose-6-phosphate dehydrogenase [NAD(P)(+)] (EC 1.1.1.363). Genes: CXG81DRAFT_25947 (A0A4P9WXT4)
  D-glucose 6-phosphate + NADP(+) = 6-phospho-D-glucono-1,5-lactone + NADPH + H(+) [RHEA:15841]
Step 2 of 3: 6-phosphogluconolactonase (EC 3.1.1.31). Genes: CXG81DRAFT_4368 (A0A4P9XDM0)
  6-phospho-D-glucono-1,5-lactone + H2O = 6-phospho-D-gluconate + H(+) [RHEA:12556]
Step 3 of 3: phosphogluconate dehydrogenase (NADP(+)-dependent, decarboxylating) (EC 1.1.1.44). Genes: CXG81DRAFT_25187 (A0A4V1IUY4)
  6-phospho-D-gluconate + NADP(+) = D-ribulose 5-phosphate + CO2 + NADPH [RHEA:10116]

Sub-pathway: D-xylulose 5-phosphate from D-ribulose 5-phosphate (non-oxidative stage)
Step 1 of 1: ribulose-phosphate 3-epimerase (EC 5.1.3.1). Genes: CXG81DRAFT_27492 (A0A4P9X3Z4)
  D-ribulose 5-phosphate = D-xylulose 5-phosphate [RHEA:13677]

Pathway: pentose phosphate pathway (carbohydrate degradation) in Caulochytrium protostelioides.
